AGORA2 Enterococcus faecalis ERR2221223: Plant polysaccharide degradation
Organism: Enterococcus faecalis ERR2221223
3 reactions.

reaction | equation | compartment | EC | gene rule | PMID
Beta-2-1 fructan degradation, extracellular | 2 H2O + Kestose (2 fru, 1 glc inulin-type fructo-oligosaccharide) -> 2 D-Fructose + D-glucose | extracellular space | 3.2.1.65 | - | -
Beta-2-1 fructan degradation, extracellular | 4 H2O + Kestopentaose (4 fru, 1 glc inulin-type fructo-oligosaccharide) -> 4 D-Fructose + D-glucose | extracellular space | 3.2.1.65 | - | -
Beta-2-1 fructan degradation, extracellular | 3 H2O + Kestotetraose (3 fru, 1 glc inulin-type fructo-oligosaccharide) -> 3 D-Fructose + D-glucose | extracellular space | 3.2.1.65 | - | -